Taurine Metabolism (SMP0380117, PW387670)

Organism: Alistipes shahii WAL 8301
Category: Metabolite Pathway / Metabolic
Propagated by homology from SMP0000797

Summary:
Taurine enters into the cytoplasm through a taurine ATP-binding cassette (ABC) transporters. Once inside, the enzyme taurine dioxygenase encourages the interaction between taurine, oxoglutaric acid and oxygen resulting in the release of succinic acid, sulfite, aminoacetaldehyde, and carbon dioxide.

Proteins:
Adenylosuccinate synthetase

Genes in the diagram:
purA, AL1_15760, AL1_17350, AL1_02360

Compounds and other labels in the diagram:
Adenosine diphosphate; Adenosine triphosphate; Aminoacetaldehyde; Carbon dioxide; Hydrogen Ion; Oxoglutaric acid; Oxygen; Peptide; Phosphate; Succinic acid; Sulfite; Taurine; Water